Organism: Manihot esculenta
Source: MapMan bin assignment (MapMan store resource 540)

Genes assigned to this bin (1):
- LOC110614996 (histone H3-like centromeric protein HTR12)

MapMan bin: Cell division > cell cycle organisation > chromosome segregation > centromere assembly and maintenance > histone H3 variant (CENH3)
Identifier: 13.2.3.2.3
Parent bin: Cell division > cell cycle organisation > chromosome segregation > centromere assembly and maintenance
